Glycolysis in Monilinia laxa

Class: Carbohydrate degradation. Proteins placed by automatic annotation (unreviewed entries).

Sub-pathway: D-glyceraldehyde 3-phosphate and glycerone phosphate from D-glucose
Step 1 of 4: hexokinase (EC 2.7.1.1). Genes: EYC80_003165 (A0A5N6KE60)
  a D-hexose + ATP = a D-hexose 6-phosphate + ADP + H(+) [RHEA:22740]
  D-fructose + ATP = D-fructose 6-phosphate + ADP + H(+) [RHEA:16125]
Step 2 of 4: glucose-6-phosphate isomerase (EC 5.3.1.9). Genes: pgi (EYC80_008245, A0A5N6JUM9)
  alpha-D-glucose 6-phosphate = beta-D-fructose 6-phosphate [RHEA:11816]
Step 3 of 4: 6-phosphofructokinase (EC 2.7.1.11). Genes: EYC80_002160 (A0A5N6K2Z4)
  beta-D-fructose 6-phosphate + ATP = beta-D-fructose 1,6-bisphosphate + ADP + H(+) [RHEA:16109]
Step 4 of 4: fructose-bisphosphate aldolase (EC 4.1.2.13). Genes: EYC80_010571 (A0A5N6JPC3), EYC80_003464 (A0A5N6KDR8)
  beta-D-fructose 1,6-bisphosphate = D-glyceraldehyde 3-phosphate + dihydroxyacetone phosphate [RHEA:14729]

Sub-pathway: D-glyceraldehyde 3-phosphate from glycerone phosphate
Step 1 of 1: triose-phosphate isomerase (EC 5.3.1.1). Genes: EYC80_008662 (A0A5N6K108)
  D-glyceraldehyde 3-phosphate = dihydroxyacetone phosphate [RHEA:18585]

Sub-pathway: pyruvate from D-glyceraldehyde 3-phosphate
Step 1 of 5: glyceraldehyde-3-phosphate dehydrogenase (phosphorylating) (EC 1.2.1.12); glyceraldehyde-3-phosphate dehydrogenase (NAD(P)(+)) (phosphorylating) (EC 1.2.1.59). Genes: EYC80_007984 (A0A5N6JT36)
  D-glyceraldehyde 3-phosphate + phosphate + NAD(+) = (2R)-3-phospho-glyceroyl phosphate + NADH + H(+) [RHEA:10300]
Step 3 of 5: phosphoglycerate mutase (2,3-diphosphoglycerate-dependent) (EC 5.4.2.11); phosphoglycerate mutase (2,3-diphosphoglycerate-independent) (EC 5.4.2.12). Genes: EYC80_007541 (A0A5N6JW78)
  (2R)-2-phosphoglycerate = (2R)-3-phosphoglycerate [RHEA:15901]
Step 4 of 5: phosphopyruvate hydratase (EC 4.2.1.11). Genes: EYC80_006127 (A0A5N6KGS6)
  (2R)-2-phosphoglycerate = phosphoenolpyruvate + H2O [RHEA:10164]
Step 5 of 5: pyruvate kinase (EC 2.7.1.40). Genes: EYC80_005571 (A0A5N6KEA4)
  pyruvate + ATP = phosphoenolpyruvate + ADP + H(+) [RHEA:18157]

Not placed at a step:
Other members. Genes: EYC80_006872 (A0A5N6JZE6), EYC80_001621 (A0A5N6K5I0), EYC80_005438 (A0A5N6KE32)
